Organism: Alectoria fallacina. Proteins placed by automatic annotation (unreviewed entries).

Member: UDP-N-acetylglucosamine--dolichyl-phosphate N-acetylglucosaminephosphotransferase (EC 2.7.8.15). Genes: ALG7 (ALECFALPRED_009386, A0A8H3HVZ2)
  a di-trans,poly-cis-dolichyl phosphate + UDP-N-acetyl-alpha-D-glucosamine = an N-acetyl-alpha-D-glucosaminyl-diphospho-di-trans,poly-cis-dolichol + UMP [RHEA:13289]
Member: dolichyldiphosphatase (EC 3.6.1.43). Genes: ALECFALPRED_007307 (A0A8H3GA29)
  a di-trans,poly-cis-dolichyl diphosphate + H2O = a di-trans,poly-cis-dolichyl phosphate + phosphate + H(+) [RHEA:14385]
Member: dolichyl-phosphate-mannose--protein mannosyltransferase (EC 2.4.1.109). Genes: ALECFALPRED_010676 (A0A8H3IJX3)
  a di-trans,poly-cis-dolichyl beta-D-mannosyl phosphate + L-seryl-[protein] = 3-O-(alpha-D-mannosyl)-L-seryl-[protein] + a di-trans,poly-cis-dolichyl phosphate + H(+) [RHEA:17377]
  a di-trans,poly-cis-dolichyl beta-D-mannosyl phosphate + L-threonyl-[protein] = 3-O-(alpha-D-mannosyl)-L-threonyl-[protein] + a di-trans,poly-cis-dolichyl phosphate + H(+) [RHEA:53396]
Member: dolichyl-diphosphooligosaccharide--protein glycotransferase (EC 2.4.99.18). Genes: STT3 (ALECFALPRED_004850, A0A8H3EC32)
  a di-trans,poly-cis-dolichyl diphosphooligosaccharide + L-asparaginyl-[protein] = N(4)-(oligosaccharide-(1->4)-N-acetyl-beta-D-glucosaminyl-(1->4)-N-acetyl-beta-D-glucosaminyl)-L-asparaginyl-[protein] + a di-trans,poly-cis-dolichyl diphosphate + H(+) [RHEA:22980]
Member: GDP-Man:Man2GlcNAc2-PP-dolichol alpha-1,6-mannosyltransferase (EC 2.4.1.257); GDP-Man:Man1GlcNAc2-PP-dolichol alpha-1,3-mannosyltransferase (EC 2.4.1.132). Genes: ALG2 (ALECFALPRED_007993, A0A8H3J1U3)
  an alpha-D-Man-(1->3)-beta-D-Man-(1->4)-beta-D-GlcNAc-(1->4)-alpha-D-GlcNAc-diphospho-di-trans,poly-cis-dolichol + GDP-alpha-D-mannose = an alpha-D-Man-(1->3)-[alpha-D-Man-(1->6)]-beta-D-Man-(1->4)-beta-D-GlcNAc-(1->4)-alpha-D-GlcNAc-diphospho-di-trans,poly-cis-dolichol + GDP + H(+) [RHEA:29519]
  a beta-D-Man-(1->4)-beta-D-GlcNAc-(1->4)-alpha-D-GlcNAc-diphospho-di-trans,poly-cis-dolichol + GDP-alpha-D-mannose = an alpha-D-Man-(1->3)-beta-D-Man-(1->4)-beta-D-GlcNAc-(1->4)-alpha-D-GlcNAc-diphospho-di-trans,poly-cis-dolichol + GDP + H(+) [RHEA:29515]
Member: GDP-Man:Man3GlcNAc2-PP-dolichol alpha-1,2-mannosyltransferase (EC 2.4.1.131). Genes: ALG11 (ALECFALPRED_008752, A0A8H3F2T7)
  an alpha-D-Man-(1->3)-[alpha-D-Man-(1->6)]-beta-D-Man-(1->4)-beta-D-GlcNAc-(1->4)-alpha-D-GlcNAc-diphospho-di-trans,poly-cis-dolichol + 2 GDP-alpha-D-mannose = an alpha-D-Man-(1->2)-alpha-D-Man-(1->2)-alpha-D-Man-(1->3)-[alpha-D-Man-(1->6)]-beta-D-Man-(1->4)-beta-D-GlcNAc-(1->4)-alpha-D-GlcNAc-diphospho-di-trans,poly-cis-dolichol + 2 GDP + 2 H(+) [RHEA:29523]
Member: dolichyl-P-Man:Man5GlcNAc2-PP-dolichol alpha-1,3-mannosyltransferase (EC 2.4.1.258). Genes: ALG3 (ALECFALPRED_000398, A0A8H3JAK3)
  an alpha-D-Man-(1->2)-alpha-D-Man-(1->2)-alpha-D-Man-(1->3)-[alpha-D-Man-(1->6)]-beta-D-Man-(1->4)-beta-D-GlcNAc-(1->4)-alpha-D-GlcNAc-diphospho-di-trans,poly-cis-dolichol + a di-trans,poly-cis-dolichyl beta-D-mannosyl phosphate = an alpha-D-Man-(1->2)-alpha-D-Man-(1->2)-alpha-D-Man-(1->3)-[alpha-D-Man-(1->3)-alpha-D-Man-(1->6)]-beta-D-Man-(1->4)-beta-D-GlcNAc-(1->4)-alpha-D-GlcNAc-diphospho-di-trans,poly-cis-dolichol + a di-trans,poly-cis-dolichyl phosphate + H(+) [RHEA:29527]
Member: dolichyl-P-Man:Man7GlcNAc2-PP-dolichol alpha-1,6-mannosyltransferase (EC 2.4.1.260). Genes: ALG12 (ALECFALPRED_010060, A0A8H3F1G4)
  an alpha-D-Man-(1->2)-alpha-D-Man-(1->2)-alpha-D-Man-(1->3)-[alpha-D-Man-(1->2)-alpha-D-Man-(1->3)-alpha-D-Man-(1->6)]-beta-D-Man-(1->4)-beta-D-GlcNAc-(1->4)-alpha-D-GlcNAc-diphospho-di-trans,poly-cis-dolichol + a di-trans,poly-cis-dolichyl beta-D-mannosyl phosphate = an alpha-D-Man-(1->2)-alpha-D-Man-(1->2)-alpha-D-Man-(1->3)-[alpha-D-Man-(1->2)-alpha-D-Man-(1->3)-[alpha-D-Man-(1->6)]-alpha-D-Man-(1->6)]-beta-D-Man-(1->4)-beta-D-GlcNAc-(1->4)-alpha-D-GlcNAc-diphospho-di-trans,poly-cis-dolichol + a di-trans,poly-cis-dolichyl phosphate + H(+) [RHEA:29535]
Member: dolichyl-P-Glc:Glc2Man9GlcNAc2-PP-dolichol alpha-1,2-glucosyltransferase (EC 2.4.1.256). Genes: ALG10 (ALECFALPRED_000577, A0A8H3F6R9)
  an alpha-D-Glc-(1->3)-alpha-D-Glc-(1->3)-alpha-D-Man-(1->2)-alpha-D-Man-(1->2)-alpha-D-Man-(1->3)-[alpha-D-Man-(1->2)-alpha-D-Man-(1->3)-[alpha-D-Man-(1->2)-alpha-D-Man-(1->6)]-alpha-D-Man-(1->6)]-beta-D-Man-(1->4)-beta-D-GlcNAc-(1->4)-alpha-D-GlcNAc-diphospho-di-trans,poly-cis-dolichol + a di-trans,poly-cis-dolichyl beta-D-glucosyl phosphate = a alpha-D-Glc-(1->2)-alpha-D-Glc-(1->3)-alpha-D-Glc-(1->3)-alpha-D-Man-(1->2)-alpha-D-Man-(1->2)-alpha-D-Man-(1->3)-[alpha-D-Man-(1->2)-alpha-D-Man-(1->3)-[alpha-D-Man-(1->2)-alpha-D-Man-(1->6)]-alpha-D-Man-(1->6)]-beta-D-Man-(1->4)-beta-D-GlcNAc-(1->4)-alpha-D-GlcNAc-diphospho-di-trans,poly-cis-dolichol + a di-trans,poly-cis-dolichyl phosphate + H(+) [RHEA:29543]
Member: ditrans,polycis-polyprenyl diphosphate synthase [(2E,6E)-farnesyl diphosphate specific] (EC 2.5.1.87). Genes: ALECFALPRED_004916 (A0A8H3EMM8)
  n isopentenyl diphosphate + (2E,6E)-farnesyl diphosphate = a di-trans,poly-cis-polyprenyl diphosphate + n diphosphate [RHEA:53008]
Member: dolichyl-phosphate-mannose--protein mannosyltransferase (EC 2.4.1.109). Genes: ALECFALPRED_004832 (A0A8H3I1W3), PMT2 (ALECFALPRED_010230, A0A8H3J9J7)
  a di-trans,poly-cis-dolichyl beta-D-mannosyl phosphate + L-threonyl-[protein] = 3-O-(alpha-D-mannosyl)-L-threonyl-[protein] + a di-trans,poly-cis-dolichyl phosphate + H(+) [RHEA:53396]
  a di-trans,poly-cis-dolichyl beta-D-mannosyl phosphate + L-seryl-[protein] = 3-O-(alpha-D-mannosyl)-L-seryl-[protein] + a di-trans,poly-cis-dolichyl phosphate + H(+) [RHEA:17377]
Member: mannosyl-oligosaccharide 1,2-alpha-mannosidase (EC 3.2.1.113). Genes: MNS1B (ALECFALPRED_002944, A0A8H3EBC0), MNS1 (ALECFALPRED_007517, A0A8H3I8L2)
  N(4)-(alpha-D-Man-(1->2)-alpha-D-Man-(1->2)-alpha-D-Man-(1->3)-[alpha-D-Man-(1->3)-[alpha-D-Man-(1->2)-alpha-D-Man-(1->6)]-alpha-D-Man-(1->6)]-beta-D-Man-(1->4)-beta-D-GlcNAc-(1->4)-beta-D-GlcNAc)-L-asparaginyl-[protein] (N-glucan mannose isomer 8A1,2,3B1,3) + 3 H2O = N(4)-(alpha-D-Man-(1->3)-[alpha-D-Man-(1->3)-[alpha-D-Man-(1->6)]-alpha-D-Man-(1->6)]-beta-D-Man-(1->4)-beta-D-GlcNAc-(1->4)-beta-D-GlcNAc)-L-asparaginyl-[protein] (N-glucan mannose isomer 5A1,2) + 3 beta-D-mannose [RHEA:56028]
  N(4)-(alpha-D-Man-(1->2)-alpha-D-Man-(1->2)-alpha-D-Man-(1->3)-[alpha-D-Man-(1->2)-alpha-D-Man-(1->3)-[alpha-D-Man-(1->2)-alpha-D-Man-(1->6)]-alpha-D-Man-(1->6)]-beta-D-Man-(1->4)-beta-D-GlcNAc-(1->4)-beta-D-GlcNAc)-L-asparaginyl-[protein] (N-glucan mannose isomer 9A1,2,3B1,2,3) + 4 H2O = N(4)-(alpha-D-Man-(1->3)-[alpha-D-Man-(1->3)-[alpha-D-Man-(1->6)]-alpha-D-Man-(1->6)]-beta-D-Man-(1->4)-beta-D-GlcNAc-(1->4)-beta-D-GlcNAc)-L-asparaginyl-[protein] (N-glucan mannose isomer 5A1,2) + 4 beta-D-mannose [RHEA:56008]
Other members. Genes: OST1 (ALECFALPRED_000020, A0A8H3EBW4), ALECFALPRED_009951 (A0A8H3EDH7), ALECFALPRED_003330 (A0A8H3ER79), MNL1 (ALECFALPRED_000450, A0A8H3FBZ1), ALECFALPRED_004146 (A0A8H3FQJ2), ALECFALPRED_004747 (A0A8H3FU17), OST2 (ALECFALPRED_007162, A0A8H3G9I5), WBP1 (ALECFALPRED_003849, A0A8H3I905), ALECFALPRED_010309 (A0A8H3IEM4), ALG6 (ALECFALPRED_008528, A0A8H3J4D1), ALG9 (ALECFALPRED_010611, A0A8H3J9X3)

Pathway: protein glycosylation (protein modification) in Alectoria fallacina.
